alpha-Linolenic acid metabolism - Symmachiella dynata
KEGG pathway sdyn00592
Organism: Symmachiella dynata (Prokaryotes > Bacteria > Planctomycetota > Symmachiella)
The steps and any description are KEGG's general ones. This genome's genes are matched to them by orthology.
Class: Metabolism > Lipid metabolism

Reactions
- 3-Oxo-OPC8-CoA => OPC6-CoA. OPC6-CoA + Acetyl-CoA <=> CoA + 3-Oxo-OPC8-CoA (R07891, EC 2.3.1.16). Catalysed by acetyl-CoA acyltransferase: fadA (Mal52_47130), fadI (Mal52_55220).
- 3-Oxo-OPC6-CoA => OPC4-CoA. OPC4-CoA + Acetyl-CoA <=> CoA + 3-Oxo-OPC6-CoA (R07895, EC 2.3.1.16). Catalysed by acetyl-CoA acyltransferase: fadA, fadI.
- 3-Oxo-OPC4-CoA => (+)-7-Isojasmonic acid CoA. (+)-7-Isojasmonic acid CoA + Acetyl-CoA <=> CoA + 3-Oxo-OPC4-CoA (R07899, EC 2.3.1.16). Catalysed by acetyl-CoA acyltransferase: fadA, fadI.
